Organism: Agromyces luteolus. Proteins placed by automatic annotation (unreviewed entries).

Sub-pathway: FAD from FMN
Step 1 of 1: FAD synthase (EC 2.7.7.2); riboflavin kinase (EC 2.7.1.26). Genes: GLX25_05325 (A0A7C9MGB8)
  FMN + ATP + H(+) = FAD + diphosphate [RHEA:17237]
  riboflavin + ATP = FMN + ADP + H(+) [RHEA:14357]

Pathway: FAD biosynthesis (cofactor biosynthesis) in Agromyces luteolus.
